DTDP-L-rhamnose biosynthesis in Aquimarina atlantica

Class: Carbohydrate biosynthesis. Proteins placed by automatic annotation (unreviewed entries).

Member: dTDP-4-dehydrorhamnose 3,5-epimerase (EC 5.1.3.13). Genes: ATO12_22740 (A0A023BQD4)
  dTDP-4-dehydro-6-deoxy-alpha-D-glucose = dTDP-4-dehydro-beta-L-rhamnose [RHEA:16969]
Member: dTDP-4-dehydrorhamnose reductase (EC 1.1.1.133). Genes: ATO12_22750 (A0A023BQR7), ATO12_01700 (A0A023BZM8)
  dTDP-beta-L-rhamnose + NADP(+) = dTDP-4-dehydro-beta-L-rhamnose + NADPH + H(+) [RHEA:21796]
Other members. Genes: ATO12_22805 (A0A023BQE0)
